Pathway: Glutathione metabolism - Bathycoccus prasinos
KEGG pathway bpg00480
Organism: Bathycoccus prasinos (Eukaryotes > Plants > Green algae > Mamiellophyceae)
Genes are placed on KEGG's reference pathway by orthology. The organism may not use every step.
Class: Metabolism > Metabolism of other amino acids

## Glutathione biosynthesis, glutamate => glutathione (module M00118, complete in this genome)
1) L-Glutamate => gamma-L-Glutamyl-L-cysteine. ATP + L-Glutamate + L-Cysteine <=> ADP + Orthophosphate + gamma-L-Glutamyl-L-cysteine (R00894, EC 6.3.2.2). Catalysed by glutamate---cysteine ligase: Bathy05g04460.
2) gamma-L-Glutamyl-L-cysteine => Glutathione. ATP + gamma-L-Glutamyl-L-cysteine + Glycine <=> ADP + Orthophosphate + Glutathione (R00497, EC 6.3.2.3). Catalysed by glutathione synthase: Bathy05g01470.

## Further reactions
- gamma-L-Glutamyl-L-cysteine => L-Cysteine + 5-Oxoproline. gamma-L-Glutamyl-L-cysteine <=> 5-Oxoproline + L-Cysteine (R02743, EC 4.3.2.9). Catalysed by gamma-glutamylcyclotransferase, plant: Bathy12g00210.
- 5-Oxoproline => L-Glutamate. ATP + 5-Oxoproline + 2 H2O <=> ADP + Orthophosphate + L-Glutamate (R00251, EC 3.5.2.9). Catalysed by 5-oxoprolinase (ATP-hydrolysing): Bathy05g02210.
- NADPH + Glutathione disulfide => NADP+ + Glutathione. 2 Glutathione + NADP+ <=> Glutathione disulfide + NADPH + H+ (R00115, EC 1.8.1.7). Catalysed by glutathione reductase (NADPH): Bathy01g05260.
- Glutathione => Glutathione disulfide. Hydrogen peroxide + 2 Glutathione <=> Glutathione disulfide + 2 H2O (R00274, EC 1.11.1.9). Catalysed by glutathione peroxidase: Bathy14g02780.
- Cys-Gly => Glycine + L-Cysteine. Cys-Gly + H2O <=> L-Cysteine + Glycine (R00899, EC 3.4.11.2). Catalysed by aminopeptidase N: Bathy04g02120.
- (5-L-Glutamyl)-L-amino acid <=> 5-Oxoproline + L-Amino acid (R03749, EC 4.3.2.9). Catalysed by gamma-glutamylcyclotransferase, plant: Bathy12g00210.
- RX + Glutathione => R-S-Glutathione. RX + Glutathione <=> Halide + R-S-Glutathione (R03522, EC 2.5.1.18). Catalysed by glutathione S-transferase: Bathy01g00030, Bathy01g05400, Bathy07g02360, Bathy08g02690, Bathy10g01080, Bathy12g00490; prostaglandin-H2 D-isomerase / glutathione transferase: Bathy01g04560, Bathy08g01340.
- R-S-Cysteinylglycine => S-Substituted L-cysteine + Glycine. R-S-Cysteinylglycine + H2O <=> S-Substituted L-cysteine + Glycine (R04951, EC 3.4.11.2). Catalysed by aminopeptidase N: Bathy04g02120.
- Glutathione => Glutathione disulfide. 2 Glutathione + ROOH <=> Glutathione disulfide + H2O + ROH (R12578, EC 1.11.1.27). Catalysed by peroxiredoxin 6: Bathy04g01040.
- Tryparedoxin => Tryparedoxin disulfide. 2'-Deoxyribonucleoside diphosphate + Tryparedoxin disulfide + H2O <=> Ribonucleoside diphosphate + Tryparedoxin (R08363, EC 1.17.4.1). Catalysed by ribonucleoside-diphosphate reductase subunit M1: Bathy01g00140; ribonucleoside-diphosphate reductase subunit M2: Bathy04g00440, Bathy07g03560.
- Trypanothione => Trypanothione disulfide. 2'-Deoxyribonucleoside diphosphate + Trypanothione disulfide + H2O <=> Ribonucleoside diphosphate + Trypanothione (R08364, EC 1.17.4.1). Catalysed by ribonucleoside-diphosphate reductase subunit M1: Bathy01g00140; ribonucleoside-diphosphate reductase subunit M2: Bathy04g00440, Bathy07g03560.
- NADP+ => NADPH. 6-Phospho-D-gluconate + NADP+ <=> D-Ribulose 5-phosphate + CO2 + NADPH + H+ (R01528, EC 1.1.1.44). Catalysed by 6-phosphogluconate dehydrogenase: Bathy04g03370, Bathy18g00880.
- NADP+ => NADPH. beta-D-Glucose 6-phosphate + NADP+ <=> D-Glucono-1,5-lactone 6-phosphate + NADPH + H+ (R02736, EC 1.1.1.363, 1.1.1.49). Catalysed by glucose-6-phosphate 1-dehydrogenase: Bathy02g03340, Bathy03g05370, Bathy16g00250.
- Ascorbate => Dehydroascorbate. Ascorbate + Hydrogen peroxide <=> Dehydroascorbate + 2 H2O (R00644, EC 1.11.1.11). Catalysed by L-ascorbate peroxidase: Bathy04g00180.
- L-Ornithine => Putrescine. L-Ornithine <=> Putrescine + CO2 (R00670, EC 4.1.1.17). Catalysed by ornithine decarboxylase: Bathy08g03340.
- Putrescine => Spermidine. S-Adenosylmethioninamine + Putrescine <=> 5'-Methylthioadenosine + Spermidine (R01920, EC 2.5.1.16). Catalysed by spermidine synthase: Bathy13g02320.
- Cadaverine => Aminopropylcadaverine. S-Adenosylmethioninamine + Cadaverine <=> 5'-Methylthioadenosine + Aminopropylcadaverine (R08359, EC 2.5.1.16). Catalysed by spermidine synthase: Bathy13g02320.

## Modules complete in this genome
- Glutathione biosynthesis, glutamate => glutathione (M00118)
